MapMan bin: Vesicle trafficking > multi-pathway trafficking regulation > vesicle tethering > GARP/EARP complexes > component VPS53/HIT1
Species: Spirodela polyrhiza
Database: MapMan bin assignment (MapMan store resource 545)
Identifier: 22.5.2.8.3
Parent bin: Vesicle trafficking > multi-pathway trafficking regulation > vesicle tethering > GARP/EARP complexes

Genes assigned to this bin (1):
- spipo16g0007900
